Isoleucine, leucine, valine biosynthesis in Thiomicrorhabdus indica 13-15A

Genome GCF_004293625.1 (Gammaproteobacteria); 10 of 11 orthologous groups present.

- IlvA, Threonine deaminase (COG1171; EC 4.3.1.19): D9T12_RS05235 (WP_130537190.1, 513 aa)
  L-threonine = 2-oxobutanoate + NH4(+)
- IlvB, Acetolactate synthase large subunit (COG0028; EC 2.2.1.6): D9T12_RS00295 (WP_130536300.1, 547 aa), D9T12_RS00510 (WP_130536336.1, 536 aa), D9T12_RS04070 (WP_206199133.1, 567 aa)
  2 pyruvate + H(+) = (2S)-2-acetolactate + CO2
- IlvH, Acetolactate synthase small subunit (COG0440; EC 2.2.1.6): D9T12_RS04075 (WP_130536979.1, 163 aa)
  2 pyruvate + H(+) = (2S)-2-acetolactate + CO2
- IlvC, Ketol-acid reductoisomerase (COG0059; EC 1.1.1.86): D9T12_RS04080 (WP_130536980.1, 338 aa)
  (1) (2R)-2,3-dihydroxy-3-methylbutanoate + NADP(+) = (2S)-2-acetolactate + NADPH + H(+). (2) (2R,3R)-2,3-dihydroxy-3-methylpentanoate + NADP(+) = (S)-2-ethyl-2-hydroxy-3-oxobutanoate + NADPH + H(+)
- IlvD, Dihydroxyacid dehydratase (COG0129; EC 4.2.1.9): D9T12_RS03905 (WP_130536948.1, 620 aa)
  (2R)-2,3-dihydroxy-3-methylbutanoate = 3-methyl-2-oxobutanoate + H2O
- LeuA, Isopropylmalate synthase (COG0119; EC 2.3.3.13): D9T12_RS00415 (WP_240693198.1, 552 aa), D9T12_RS03955 (WP_130536958.1, 513 aa)
  3-methyl-2-oxobutanoate + acetyl-CoA + H2O = (2S)-2-isopropylmalate + CoA + H(+)
- LeuC, 3-isopropylmalate dehydratase large subunit (COG0065; EC 4.2.1.33): D9T12_RS04555 (WP_130537066.1, 473 aa)
  (2R,3S)-3-isopropylmalate = (2S)-2-isopropylmalate
- LeuD, 3-isopropylmalate dehydratase small subunit (COG0066; EC 4.2.1.33): D9T12_RS04560 (WP_130537067.1, 211 aa)
  (2R,3S)-3-isopropylmalate = (2S)-2-isopropylmalate
- IlvE, Branched-chain amino acid aminotransferase (COG0115; EC 2.6.1.42): D9T12_RS07725 (WP_130537630.1, 317 aa), D9T12_RS09725 (WP_130537988.1, 309 aa)
  L-leucine + 2-oxoglutarate = 4-methyl-2-oxopentanoate + L-glutamate
- AspB, Alanine aminotransferase (COG0436; EC 2.6.1.2): D9T12_RS06440 (WP_206199076.1, 398 aa), D9T12_RS09305 (WP_130537917.1, 394 aa), D9T12_RS10605 (WP_130538145.1, 394 aa)
  L-alanine + 2-oxoglutarate = pyruvate + L-glutamate
Not found in this genome: TyrB (COG1448)
